# Fructose and mannose metabolism - Persicobacter psychrovividus
KEGG pathway ppsv00051
Organism: Persicobacter psychrovividus (Prokaryotes > Bacteria > Bacteroidota > Persicobacter)
Derived from the reference map by orthology, which does not show that the pathway is active here.
Class: Metabolism > Carbohydrate metabolism

GDP-Man biosynthesis, Fru-6P => GDP-Man (module M01000, complete in this genome)
1) D-Fructose 6-phosphate <=> D-Mannose 6-phosphate. D-Mannose 6-phosphate <=> D-Fructose 6-phosphate (R00772, EC 5.3.1.8). Catalysed by mannose-6-phosphate isomerase: PEPS_40860.
2) D-Mannose 6-phosphate <=> D-Mannose 1-phosphate (R01818, EC 5.4.2.8). Catalysed by phosphomannomutase: PEPS_02020.
3) D-Mannose 1-phosphate => GDP-mannose. GTP + D-Mannose 1-phosphate <=> Diphosphate + GDP-mannose (R00885, EC 2.7.7.13). Catalysed by mannose-1-phosphate guanylyltransferase: PEPS_04910, manC (PEPS_34180).

GDP-L-Fuc biosynthesis, GDP-Man => GDP-L-Fuc (module M01016, complete in this genome)
1) GDP-mannose => GDP-4-dehydro-6-deoxy-D-mannose. GDP-mannose <=> GDP-4-dehydro-6-deoxy-D-mannose + H2O (R00888, EC 4.2.1.47). Catalysed by GDPmannose 4,6-dehydratase: gmd_1 (PEPS_09020), gmd_2 (PEPS_15460).
2) GDP-4-dehydro-6-deoxy-D-mannose => GDP-L-fucose. GDP-L-fucose + NADP+ <=> GDP-4-dehydro-6-deoxy-D-mannose + NADPH + H+ (R05692, EC 1.1.1.271). Catalysed by GDP-L-fucose synthase: fcl (PEPS_09030).

Further reactions
D-Fructose 6-phosphate => D-Fructose 1,6-bisphosphate. ATP + D-Fructose 6-phosphate <=> ADP + D-Fructose 1,6-bisphosphate (R00756, EC 2.7.1.11). Catalysed by 6-phosphofructokinase 1: pfkA_1 (PEPS_18660), pfkA_2 (PEPS_39890); ATP-dependent phosphofructokinase / diphosphate-dependent phosphofructokinase: pfp (PEPS_15060).
D-Fructose 1,6-bisphosphate => D-Fructose 6-phosphate. D-Fructose 1,6-bisphosphate + H2O <=> D-Fructose 6-phosphate + Orthophosphate (R00762, EC 3.1.3.11). Catalysed by fructose-1,6-bisphosphatase I: fbp (PEPS_20480).
D-Fructose 6-phosphate <=> D-Fructose 1,6-bisphosphate. Diphosphate + D-Fructose 6-phosphate <=> Orthophosphate + D-Fructose 1,6-bisphosphate (R00764, EC 2.7.1.90). Catalysed by ATP-dependent phosphofructokinase / diphosphate-dependent phosphofructokinase: pfp.
D-Fructose 1,6-bisphosphate <=> D-Glyceraldehyde 3-phosphate. D-Fructose 1,6-bisphosphate <=> Glycerone phosphate + D-Glyceraldehyde 3-phosphate (R01068, EC 4.1.2.13). Catalysed by fructose-bisphosphate aldolase, class II: PEPS_09880, PEPS_35300.
D-Glyceraldehyde 3-phosphate <=> Glycerone phosphate (R01015, EC 5.3.1.1). Catalysed by triosephosphate isomerase (TIM): tpiA (PEPS_25700).
D-Fructose 1-phosphate <=> Glycerone phosphate + D-Glyceraldehyde (R02568, EC 4.1.2.13). Catalysed by fructose-bisphosphate aldolase, class II: PEPS_09880, PEPS_35300.
L-Rhamnose <=> L-Rhamnulose (R02437, EC 5.3.1.14). Catalysed by L-rhamnose isomerase / sugar isomerase: PEPS_30510.
L-Rhamnulose 1-phosphate => (S)-Lactaldehyde + Glycerone phosphate. L-Rhamnulose 1-phosphate <=> Glycerone phosphate + (S)-Lactaldehyde (R02263, EC 4.1.2.19). Catalysed by rhamnulose-1-phosphate aldolase: rhaD (PEPS_42240).
alpha-D-Glucose <=> D-Fructose (R00878, EC 5.3.1.5). Catalysed by xylose isomerase: xylA (PEPS_40070).
L-Fucose <=> L-Fuculose (R03163, EC 5.3.1.25, 5.3.1.3). Catalysed by L-fucose/D-arabinose isomerase: fucI (PEPS_42280).
L-Fuculose => L-Fuculose 1-phosphate. ATP + L-Fuculose <=> ADP + L-Fuculose 1-phosphate (R03241, EC 2.7.1.51). Catalysed by L-fuculokinase: fucK (PEPS_42270).
L-Fuculose 1-phosphate => (S)-Lactaldehyde + Glycerone phosphate. L-Fuculose 1-phosphate <=> Glycerone phosphate + (S)-Lactaldehyde (R02262, EC 4.1.2.17). Catalysed by L-fuculose-phosphate aldolase: fucA_1 (PEPS_30490).
D-Allose 6-phosphate <=> D-Allulose 6-phosphate (R09030, EC 5.3.1.6). Catalysed by ribose 5-phosphate isomerase B: rpiB (PEPS_25960).
L-Fucono-1,5-lactone => L-Fuconate. L-Fucono-1,5-lactone + H2O <=> L-Fuconate (R10689, EC 3.1.1.120). Catalysed by L-fucono-1,5-lactonase: PEPS_46370.
D-Mannitol 1-phosphate <=> Mannitol. D-Mannitol 1-phosphate + H2O <=> Mannitol + Orthophosphate (R02167, EC 3.1.3.22). Catalysed by mannitol-1-/sugar-/sorbitol-6-/2-deoxyglucose-6-phosphatase: PEPS_22710.

Modules complete in this genome
GDP-L-Fuc biosynthesis, GDP-Man => GDP-L-Fuc (M01016)
GDP-Man biosynthesis, Fru-6P => GDP-Man (M01000)
